MapMan bin: RNA biosynthesis > transcriptional activation > AP2/ERF superfamily
Species: Ostreococcus lucimarinus
Database: MapMan bin assignment (Mercator4 X4, Ensembl Plants 39)
Identifier: 15.7.7
Parent bin: RNA biosynthesis > transcriptional activation
Child terms with annotated genes: RNA biosynthesis > transcriptional activation > AP2/ERF superfamily > AP2-type transcription factor (5)

RNA biosynthesis > transcriptional activation > AP2/ERF superfamily > AP2-type transcription factor (5):
OSTLU_34044 OSTLU_9011 OSTLU_9185 OSTLU_93618 OSTLU_94161
